L-leucine biosynthesis in Actinocatenispora rupis

Class: Amino-acid biosynthesis. Proteins placed by automatic annotation (unreviewed entries).

Sub-pathway: L-leucine from 3-methyl-2-oxobutanoate
Step 1 of 4: 2-isopropylmalate synthase (EC 2.3.3.13). Genes: leuA_1 (Aru02nite_48050, A0A8J3J186)
  3-methyl-2-oxobutanoate + acetyl-CoA + H2O = (2S)-2-isopropylmalate + CoA + H(+) [RHEA:21524]
Step 2 of 4: 3-isopropylmalate dehydratase (EC 4.2.1.33). Genes: leuD (Aru02nite_52770, A0A8J3JGE0), leuC (Aru02nite_52780, A0A8J3NCJ7)
  (2R,3S)-3-isopropylmalate = (2S)-2-isopropylmalate [RHEA:32287]
Step 4 of 4: branched-chain-amino-acid transaminase (EC 2.6.1.42). Genes: ilvE (Aru02nite_52990, A0A8J3J9N7)
  L-valine + 2-oxoglutarate = 3-methyl-2-oxobutanoate + L-glutamate [RHEA:24813]
  L-leucine + 2-oxoglutarate = 4-methyl-2-oxopentanoate + L-glutamate [RHEA:18321]
  L-isoleucine + 2-oxoglutarate = (S)-3-methyl-2-oxopentanoate + L-glutamate [RHEA:24801]
